Organism: Sphingomonas pseudosanguinis. Proteins placed by automatic annotation (unreviewed entries).

Sub-pathway: protein N(6)-(lipoyl)lysine from octanoyl-[acyl-carrier-protein]
Step 1 of 2: lipoyl(octanoyl) transferase (EC 2.3.1.181). Genes: lipB (GGR48_002734, A0A7W6F4E2)
  octanoyl-[ACP] + L-lysyl-[protein] = N(6)-octanoyl-L-lysyl-[protein] + holo-[ACP] + H(+) [RHEA:17665]
Step 2 of 2: lipoyl synthase (EC 2.8.1.8). Genes: lipA (GGR48_001072, A0A7W6A7M7)
  [[Fe-S] cluster scaffold protein carrying a second [4Fe-4S](2+) cluster] + N(6)-octanoyl-L-lysyl-[protein] + 2 oxidized [2Fe-2S]-[ferredoxin] + 2 S-adenosyl-L-methionine + 4 H(+) = [[Fe-S] cluster scaffold protein] + N(6)-[(R)-dihydrolipoyl]-L-lysyl-[protein] + 4 Fe(3+) + 2 hydrogen sulfide + 2 5'-deoxyadenosine + 2 L-methionine + 2 reduced [2Fe-2S]-[ferredoxin] [RHEA:16585]

Pathway: protein lipoylation via endogenous pathway (protein modification) in Sphingomonas pseudosanguinis.
